A KEGG organism pathway
Organism: Macrococcus psychrotolerans (Prokaryotes > Bacteria > Bacilli > Macrococcus)
The steps and any description are KEGG's general ones. This genome's genes are matched to them by orthology.
Only part of this genome's gene assignments is listed here.

Reaction sequence 1:
Step 1: beta-D-Glucose 6-phosphate => D-Glucono-1,5-lactone 6-phosphate. beta-D-Glucose 6-phosphate + NADP+ <=> D-Glucono-1,5-lactone 6-phosphate + NADPH + H+ (R02736, EC 1.1.1.363, 1.1.1.49). Catalysed by glucose-6-phosphate 1-dehydrogenase: zwf (QA539_05970). Alternatively: beta-D-Glucose 6-phosphate + NAD+ <=> D-Glucono-1,5-lactone 6-phosphate + NADH + H+ (R10907, EC 1.1.1.363). Catalysed by glucose-6-phosphate 1-dehydrogenase: zwf.
Step 2: D-Glucono-1,5-lactone 6-phosphate => 6-Phospho-D-gluconate. D-Glucono-1,5-lactone 6-phosphate + H2O <=> 6-Phospho-D-gluconate (R02035, EC 3.1.1.31). Catalysed by 6-phosphogluconolactonase: QA539_08830.
Step 3: 6-Phospho-D-gluconate => D-Ribulose 5-phosphate. 6-Phospho-D-gluconate + NADP+ <=> D-Ribulose 5-phosphate + CO2 + NADPH + H+ (R01528, EC 1.1.1.44). Catalysed by 6-phosphogluconate dehydrogenase: gndA (QA539_05985). Alternatively: 6-Phospho-D-gluconate + NAD+ <=> D-Ribulose 5-phosphate + CO2 + NADH + H+ (R10221, EC 1.1.1.343). Catalysed by 6-phosphogluconate dehydrogenase: gndA.
Step 4: D-Ribulose 5-phosphate <=> D-Xylulose 5-phosphate (R01529, EC 5.1.3.1). Catalysed by ribulose-phosphate 3-epimerase: rpe (QA539_04465).
Step 5: From the product of step 3: D-Ribulose 5-phosphate <=> D-Ribose 5-phosphate. D-Ribose 5-phosphate <=> D-Ribulose 5-phosphate (R01056, EC 5.3.1.6). Catalysed by ribose 5-phosphate isomerase B: rpiB (QA539_09515).
Step 6: D-Ribose 5-phosphate + D-Xylulose 5-phosphate <=> Sedoheptulose 7-phosphate + D-Glyceraldehyde 3-phosphate. Sedoheptulose 7-phosphate + D-Glyceraldehyde 3-phosphate <=> D-Ribose 5-phosphate + D-Xylulose 5-phosphate (R01641, EC 2.2.1.1). Catalysed by transketolase: tkt (QA539_05100).
Step 7: Sedoheptulose 7-phosphate + D-Glyceraldehyde 3-phosphate <=> D-Erythrose 4-phosphate + D-Fructose 6-phosphate (R08575, EC 2.2.1.2). Catalysed by transaldolase: QA539_07930.
Step 8: D-Erythrose 4-phosphate + D-Xylulose 5-phosphate <=> D-Fructose 6-phosphate + D-Glyceraldehyde 3-phosphate. D-Fructose 6-phosphate + D-Glyceraldehyde 3-phosphate <=> D-Erythrose 4-phosphate + D-Xylulose 5-phosphate (R01067, EC 2.2.1.1). Catalysed by transketolase: tkt.
Step 9: D-Fructose 6-phosphate <=> alpha-D-Glucose 6-phosphate. alpha-D-Glucose 6-phosphate <=> D-Fructose 6-phosphate (R13199, EC 5.3.1.9). Catalysed by glucose-6-phosphate isomerase: QA539_03280.
Step 10: alpha-D-Glucose 6-phosphate <=> beta-D-Glucose 6-phosphate (R02739, EC 5.3.1.9). Catalysed by glucose-6-phosphate isomerase: QA539_03280.

Reaction sequence 2:
Step 1: D-Ribulose 5-phosphate + Formaldehyde <=> D-arabino-Hex-3-ulose 6-phosphate (R05338, EC 4.1.2.43). Catalysed by 3-hexulose-6-phosphate synthase: hxlA (QA539_00280).
Step 2: D-arabino-Hex-3-ulose 6-phosphate <=> D-Fructose 6-phosphate (R05339, EC 5.3.1.27). Catalysed by 6-phospho-3-hexuloisomerase: hxlB (QA539_00275).
Step 3: D-Fructose 6-phosphate => D-Fructose 1,6-bisphosphate. ATP + D-Fructose 6-phosphate <=> ADP + D-Fructose 1,6-bisphosphate (R00756, EC 2.7.1.11). Catalysed by 6-phosphofructokinase 1: pfkA (QA539_07145).
Step 4: D-Fructose 1,6-bisphosphate <=> D-Glyceraldehyde 3-phosphate. D-Fructose 1,6-bisphosphate <=> Glycerone phosphate + D-Glyceraldehyde 3-phosphate (R01068, EC 4.1.2.13). Catalysed by fructose-bisphosphate aldolase, class II: QA539_09570.

Further reactions:
- D-Ribose 5-phosphate <=> 5-Phospho-alpha-D-ribose 1-diphosphate. ATP + D-Ribose 5-phosphate <=> AMP + 5-Phospho-alpha-D-ribose 1-diphosphate (R01049, EC 2.7.6.1). Catalysed by ribose-phosphate pyrophosphokinase: QA539_10330.
- D-Fructose 1,6-bisphosphate => D-Fructose 6-phosphate. D-Fructose 1,6-bisphosphate + H2O <=> D-Fructose 6-phosphate + Orthophosphate (R00762, EC 3.1.3.11). Catalysed by fructose-1,6-bisphosphatase II: glpX (QA539_09555).
- alpha-D-Glucose 6-phosphate <=> beta-D-Fructose 6-phosphate (R02740, EC 5.3.1.9). Catalysed by glucose-6-phosphate isomerase: QA539_03280.
- D-Gluconic acid => 6-Phospho-D-gluconate. ATP + D-Gluconic acid <=> ADP + 6-Phospho-D-gluconate (R01737, EC 2.7.1.12). Catalysed by gluconokinase: gntK (QA539_02305).
- D-Ribose <=> D-Ribose 5-phosphate. ATP + D-Ribose <=> ADP + D-Ribose 5-phosphate (R01051, EC 2.7.1.15). Catalysed by ribokinase: rbsK (QA539_01960).
- alpha-D-Ribose 1-phosphate <=> D-Ribose 5-phosphate (R01057, EC 5.4.2.2, 5.4.2.7). Catalysed by phosphoglucomutase: QA539_04310; phosphopentomutase: deoB (QA539_09650).
- beta-D-Glucose <=> D-Glucono-1,5-lactone. beta-D-Glucose + NAD+ <=> D-Glucono-1,5-lactone + NADH + H+ (R01520, EC 1.1.1.47). Catalysed by glucose 1-dehydrogenase: QA539_01060, QA539_08665.
- beta-D-Glucose <=> D-Glucono-1,5-lactone. beta-D-Glucose + NADP+ <=> D-Glucono-1,5-lactone + NADPH + H+ (R01521, EC 1.1.1.47). Catalysed by glucose 1-dehydrogenase: QA539_01060, QA539_08665.
- 2-Deoxy-D-ribose 1-phosphate <=> 2-Deoxy-D-ribose 5-phosphate (R02749, EC 5.4.2.7). Catalysed by phosphopentomutase: deoB.
- 2-Deoxy-D-ribose 5-phosphate <=> D-Glyceraldehyde 3-phosphate. 2-Deoxy-D-ribose 5-phosphate <=> D-Glyceraldehyde 3-phosphate + Acetaldehyde (R01066, EC 4.1.2.4). Catalysed by deoxyribose-phosphate aldolase: deoC (QA539_09660).
- Deoxyribose <=> 2-Deoxy-D-ribose 5-phosphate. 2-Deoxy-D-ribose 5-phosphate + ADP <=> Deoxyribose + ATP (R02750, EC 2.7.1.15). Catalysed by ribokinase: rbsK.

The pathway described above: Pentose phosphate pathway - Macrococcus psychrotolerans
KEGG pathway mpsh00030
Class: Metabolism > Carbohydrate metabolism

Modules complete in this genome:
- Formaldehyde assimilation, ribulose monophosphate pathway (M00345)
- Pentose phosphate pathway (Pentose phosphate cycle) (M00004)
- PRPP biosynthesis, ribose-5P => PRPP (M00005)
- Pentose phosphate pathway, oxidative phase, glucose-6P => ribulose-5P (M00006)
- Pentose phosphate pathway, non-oxidative phase, fructose-6P => ribose-5P (M00007)
